L-alanine degradation II (to D-lactate) in Minicystis rosea
Subsystem of Minicystis-rosea (paromita98/RECONSTRUCTION-OF-GENOME-SCALE-METABOLIC-MODEL), a genome-scale metabolic model of Minicystis rosea. It holds 3 reactions and 2 genes.

1. (R)-Lactate:NAD+ oxidoreductase, EC 1.1.1.28
   NAD + D-Lactate ⇌ Pyruvate + H+ + NADH  (cytosol)

2. L-Alanine:2-oxoglutarate aminotransferase, EC 2.6.1.2
   2-Oxoglutarate + L-Alanine ⇌ Pyruvate + L-Glutamate  (cytosol)
   Genes: NZ_CP016211_1_4207570_4208757

3. L-Glutamate:NAD+ oxidoreductase (deaminating), EC 1.4.1.3
   H2O + NAD + L-Glutamate ⇌ H+ + NH3 + NADH + 2-Oxoglutarate  (cytosol)
   Genes: NZ_CP016211_1_7954315_7953320